Organism: Nocardia cyriacigeorgica GUH-2. Proteins placed by automatic annotation (unreviewed entries).

Sub-pathway: pyridoxal 5'-phosphate from pyridoxine 5'-phosphate
Step 1 of 1: pyridoxal 5'-phosphate synthase (EC 1.4.3.5). Genes: pdxH (NOCYR_0666, H6QY33)
  pyridoxine 5'-phosphate + O2 = pyridoxal 5'-phosphate + H2O2 [RHEA:15149]
  pyridoxamine 5'-phosphate + O2 + H2O = pyridoxal 5'-phosphate + H2O2 + NH4(+) [RHEA:15817]

Pathway: pyridoxal 5'-phosphate salvage (cofactor metabolism) in Nocardia cyriacigeorgica GUH-2.
